Steroid degradation - Burkholderia arboris
KEGG pathway bari00984
Organism: Burkholderia arboris (Prokaryotes > Bacteria > Betaproteobacteria > Burkholderia)
The steps and any description are KEGG's general ones. This genome's genes are matched to them by orthology.
Class: Metabolism > Xenobiotics biodegradation and metabolism

## Reactions
- Androstenedione => Androsta-1,4-diene-3,17-dione. Androstenedione + Acceptor <=> Androsta-1,4-diene-3,17-dione + Reduced acceptor (R09884, EC 1.3.99.4). Catalysed by 3-oxosteroid 1-dehydrogenase: NLX30_29990, NLX30_35350.
- Androsta-1,4-diene-3,17-dione => 9alpha-Hydroxyandrosta-1,4-diene-3,17-dione. Androsta-1,4-diene-3,17-dione + 2 Reduced ferredoxin + 2 H+ + Oxygen <=> 9alpha-Hydroxyandrosta-1,4-diene-3,17-dione + 2 Oxidized ferredoxin + H2O (R09860, EC 1.14.15.30). Catalysed by 3-ketosteroid 9alpha-monooxygenase subunit A: NLX30_30120, NLX30_35345; 3-ketosteroid 9alpha-monooxygenase subunit B: NLX30_30000.
- 3-Hydroxy-9,10-secoandrosta-1,3,5(10)-triene-9,17-dione => 3,4-Dihydroxy-9,10-secoandrosta-1,3,5(10)-triene-9,17-dione. 3-Hydroxy-9,10-secoandrosta-1,3,5(10)-triene-9,17-dione + Reduced FMN + Oxygen <=> 3,4-Dihydroxy-9,10-secoandrosta-1,3,5(10)-triene-9,17-dione + FMN + H2O (R09819, EC 1.14.14.12). Catalysed by 3-hydroxy-9,10-secoandrosta-1,3,5(10)-triene-9,17-dione monooxygenase: NLX30_29985.
- 3,4-Dihydroxy-9,10-secoandrosta-1,3,5(10)-triene-9,17-dione => 3-Hydroxy-5,9,17-trioxo-4,5:9,10-disecoandrosta-1(10),2-dien-4-oate. 3,4-Dihydroxy-9,10-secoandrosta-1,3,5(10)-triene-9,17-dione + Oxygen <=> 3-Hydroxy-5,9,17-trioxo-4,5:9,10-disecoandrosta-1(10),2-dien-4-oate (R04597, EC 1.13.11.25). Catalysed by 3,4-dihydroxy-9,10-secoandrosta-1,3,5(10)-triene-9,17-dione 4,5-dioxygenase: NLX30_30035.
- 3-Hydroxy-5,9,17-trioxo-4,5:9,10-disecoandrosta-1(10),2-dien-4-oate => 3-[(3aS,4S,7aS)-7a-Methyl-1,5-dioxo-octahydro-1H-inden-4-yl]propanoate. 3-Hydroxy-5,9,17-trioxo-4,5:9,10-disecoandrosta-1(10),2-dien-4-oate + H2O <=> 3-[(3aS,4S,7aS)-7a-Methyl-1,5-dioxo-octahydro-1H-inden-4-yl]propanoate + (2Z,4Z)-2-Hydroxyhexa-2,4-dienoate (R09883, EC 3.7.1.17). Catalysed by 4,5:9,10-diseco-3-hydroxy-5,9,17-trioxoandrosta-1(10),2-diene-4-oate hydrolase: NLX30_30205, NLX30_35010.
- 3-[(3aS,4S,7aS)-7a-Methyl-1,5-dioxo-octahydro-1H-inden-4-yl]propanoate => 3-[(3aS,4S,7aS)-7a-Methyl-1,5-dioxo-octahydro-1H-inden-4-yl]propanoyl-CoA. ATP + 3-[(3aS,4S,7aS)-7a-Methyl-1,5-dioxo-octahydro-1H-inden-4-yl]propanoate + CoA <=> AMP + Diphosphate + 3-[(3aS,4S,7aS)-7a-Methyl-1,5-dioxo-octahydro-1H-inden-4-yl]propanoyl-CoA (R10769, EC 6.2.1.41). Catalysed by HIP---CoA ligase: NLX30_30005.
- 3-[(3aS,4S,7aS)-7a-Methyl-1,5-dioxo-octahydro-1H-inden-4-yl]propanoyl-CoA <=> 3-[(3aS,4S,5R,7aS)-5-Hydroxy-7a-methyl-1-oxooctahydro-1H-inden-4-yl]propanoyl-CoA (R13475, EC 1.1.-.-). Catalysed by hydroxylacyl dehydrogenase: NLX30_30095.
- 3-[(3aS,4S,5R,7aS)-5-Hydroxy-7a-methyl-1-oxooctahydro-1H-inden-4-yl]propanoyl-CoA => (2E)-3-[(3aS,4S,5R,7aS)-5-Hydroxy-7a-methyl-1-oxooctahydro-1H-inden-4-yl]prop-2-enoyl-CoA. 3-[(3aS,4S,5R,7aS)-5-Hydroxy-7a-methyl-1-oxooctahydro-1H-inden-4-yl]propanoyl-CoA + Acceptor <=> (2E)-3-[(3aS,4S,5R,7aS)-5-Hydroxy-7a-methyl-1-oxooctahydro-1H-inden-4-yl]prop-2-enoyl-CoA + Reduced acceptor (R13476, EC 1.3.99.-). Catalysed by 5OH-HIP-CoA dehydrogenase: NLX30_30085; 5OH-HIP-CoA dehydrogenase: NLX30_30090.
- (2E)-3-[(3aS,4S,5R,7aS)-5-Hydroxy-7a-methyl-1-oxooctahydro-1H-inden-4-yl]prop-2-enoyl-CoA => 3-[(3aS,4S,5R,7aS)-5-Hydroxy-7a-methyl-1-oxooctahydro-1H-inden-4-yl]-3-hydroxypropanoyl-CoA. (2E)-3-[(3aS,4S,5R,7aS)-5-Hydroxy-7a-methyl-1-oxooctahydro-1H-inden-4-yl]prop-2-enoyl-CoA + H2O <=> 3-[(3aS,4S,5R,7aS)-5-Hydroxy-7a-methyl-1-oxooctahydro-1H-inden-4-yl]-3-hydroxypropanoyl-CoA (R13477, EC 4.2.1.-). Catalysed by enoyl-CoA hydratase: NLX30_30100.
- 3-[(3aS,4S,5R,7aS)-5-Hydroxy-7a-methyl-1-oxooctahydro-1H-inden-4-yl]-3-hydroxypropanoyl-CoA <=> 3-[(3aS,4S,5R,7aS)-5-Hydroxy-7a-methyl-1-oxooctahydro-1H-inden-4-yl]-3-oxopropanoyl-CoA (R13478). Catalysed by 3-hydroxyl acyl-CoA dehydrogenase: NLX30_30080.
- 3-[(3aS,4S,5R,7aS)-5-Hydroxy-7a-methyl-1-oxooctahydro-1H-inden-4-yl]-3-oxopropanoyl-CoA => Acetyl-CoA + (3aS,4S,5R,7aS)-5-Hydroxy-7a-methyl-1-oxooctahydro-1H-indene-4-carboxyl-CoA. 3-[(3aS,4S,5R,7aS)-5-Hydroxy-7a-methyl-1-oxooctahydro-1H-inden-4-yl]-3-oxopropanoyl-CoA + CoA <=> (3aS,4S,5R,7aS)-5-Hydroxy-7a-methyl-1-oxooctahydro-1H-indene-4-carboxyl-CoA + Acetyl-CoA (R13479, EC 2.3.1.16). Catalysed by acetyl-CoA acyltransferase: NLX30_11170, NLX30_15780, NLX30_30075, NLX30_30105.
- (3aS,4S,5R,7aS)-5-Hydroxy-7a-methyl-1-oxooctahydro-1H-indene-4-carboxyl-CoA <=> (7aS)-7a-Methyl-1,5-dioxo-2,3,5,6,7,7a-hexahydro-1H-indene-4-carboxyl-CoA (R13480). Catalysed by hydroxylacyl dehydrogenase: NLX30_30095; acyl-CoA dehydrogenase: NLX30_30055.
- (7aS)-7a-Methyl-1,5-dioxo-2,3,5,6,7,7a-hexahydro-1H-indene-4-carboxyl-CoA => (3R)-2-(2-carboxyethyl)-3-methyl-6-oxocyclohex-1-ene-1-carboxyl-CoA. (7aS)-7a-Methyl-1,5-dioxo-2,3,5,6,7,7a-hexahydro-1H-indene-4-carboxyl-CoA + H2O <=> (3R)-2-(2-carboxyethyl)-3-methyl-6-oxocyclohex-1-ene-1-carboxyl-CoA (R13481, EC 4.1.-.-). Catalysed by HIEC-CoA hydrolase: NLX30_30060.
- (3R)-2-(2-carboxyethyl)-3-methyl-6-oxocyclohex-1-ene-1-carboxyl-CoA => 9-Carboxy-6-methyl-3,7-dioxononanoyl-CoA. (3R)-2-(2-carboxyethyl)-3-methyl-6-oxocyclohex-1-ene-1-carboxyl-CoA + H2O <=> 9-Carboxy-6-methyl-3,7-dioxononanoyl-CoA (R13482, EC 4.1.-.-). Catalysed by COCHEA-CoA hydrolase alpha subunit: NLX30_30040; COCHEA-CoA hydrolase beta subunit: NLX30_30045.
- 9-Carboxy-6-methyl-3,7-dioxononanoyl-CoA => Acetyl-CoA + 7-Carboxy-4-methyl-5-oxoheptanoyl-CoA. 9-Carboxy-6-methyl-3,7-dioxononanoyl-CoA + CoA <=> 7-Carboxy-4-methyl-5-oxoheptanoyl-CoA + Acetyl-CoA (R13483, EC 2.3.1.16). Catalysed by acetyl-CoA acyltransferase: NLX30_11170, NLX30_15780, NLX30_30075, NLX30_30105.
- 7-Carboxy-4-methyl-5-oxoheptanoyl-CoA => (2E)-7-Carboxy-4-methyl-5-oxohept-2-enoyl-CoA. 7-Carboxy-4-methyl-5-oxoheptanoyl-CoA + Acceptor <=> (2E)-7-Carboxy-4-methyl-5-oxohept-2-enoyl-CoA + Reduced acceptor (R13484, EC 1.3.99.-). Catalysed by acyl-CoA dehydrogenase: NLX30_30065; acyl-CoA dehydrogenase: NLX30_30070.
- (2E)-7-Carboxy-4-methyl-5-oxohept-2-enoyl-CoA => 7-Carboxy-3-hydroxy-4-methyl-5-oxoheptanoyl-CoA. (2E)-7-Carboxy-4-methyl-5-oxohept-2-enoyl-CoA + H2O <=> 7-Carboxy-3-hydroxy-4-methyl-5-oxoheptanoyl-CoA (R13485, EC 4.2.1.-). Catalysed by enoyl-CoA hydratase: NLX30_30050.
- (25R)-3-Oxocholest-4-en-26-oyl-CoA <=> (25S)-3-Oxocholest-4-en-26-oyl-CoA (R13462, EC 5.1.99.4). Catalysed by alpha-methylacyl-CoA racemase: NLX30_23710, NLX30_37380, NLX30_37535.
- Testosterone => Androstenedione. Testosterone + NAD+ <=> Androstenedione + NADH + H+ (R01836, EC 1.1.1.51). Catalysed by 3(or 17)beta-hydroxysteroid dehydrogenase: NLX30_30410.
- Testosterone => Androstenedione. Testosterone + NADP+ <=> Androstenedione + NADPH + H+ (R01838, EC 1.1.1.51). Catalysed by 3(or 17)beta-hydroxysteroid dehydrogenase: NLX30_30410.
- 2-Hydroxy-cis-hex-2,4-dienoate => 4-Hydroxy-2-oxohexanoic acid. 2-Hydroxy-cis-hex-2,4-dienoate + H2O <=> 4-Hydroxy-2-oxohexanoic acid (R05864, EC 4.2.1.132). Catalysed by 2-oxopent-4-enoate/cis-2-oxohex-4-enoate hydratase: dmpE (NLX30_30185).
- 4-Hydroxy-2-oxohexanoic acid => Pyruvate + Propanal. Propanal + Pyruvate <=> 4-Hydroxy-2-oxohexanoic acid (R05298, EC 4.1.3.43). Catalysed by 4-hydroxy-2-oxovalerate/4-hydroxy-2-oxohexanoate aldolase: dmpG (NLX30_30175).
- Propanal <=> Propanoyl-CoA. Propanal + NAD+ + CoA <=> Propanoyl-CoA + NADH + H+ (R09097, EC 1.2.1.87). Catalysed by acetaldehyde/propanal dehydrogenase: NLX30_30180.
- Epiandrosterone => 5alpha-Androstane-3,17-dione. Epiandrosterone + NAD+ <=> 5alpha-Androstane-3,17-dione + NADH + H+ (R09956, EC 1.1.1.51). Catalysed by 3(or 17)beta-hydroxysteroid dehydrogenase: NLX30_30410.
- Dehydroepiandrosterone => 5-Androstene-3,17-dione. Dehydroepiandrosterone + NAD+ <=> 5-Androstene-3,17-dione + NADH + H+ (R09957, EC 1.1.1.51). Catalysed by 3(or 17)beta-hydroxysteroid dehydrogenase: NLX30_30410.
- 5-Androstene-3,17-dione <=> Androstenedione (R09955, EC 5.3.3.1). Catalysed by steroid Delta-isomerase: NLX30_23420.
- 3,24-Dioxocholest-4-en-26-oyl-CoA => Propanoyl-CoA + 3-Oxochol-4-en-24-oyl-CoA. 3,24-Dioxocholest-4-en-26-oyl-CoA + CoA <=> 3-Oxochol-4-en-24-oyl-CoA + Propanoyl-CoA (R13467, EC 2.3.1.16). Catalysed by acetyl-CoA acyltransferase: NLX30_11170, NLX30_15780, NLX30_30075, NLX30_30105.
- 3,22-Dioxochol-4-en-24-oyl-CoA => Acetyl-CoA + 3-Oxopregnene-20-carboxyl-CoA. 3,22-Dioxochol-4-en-24-oyl-CoA + CoA <=> 3-Oxopregnene-20-carboxyl-CoA + Acetyl-CoA (R13471, EC 2.3.1.16). Catalysed by acetyl-CoA acyltransferase: NLX30_11170, NLX30_15780, NLX30_30075, NLX30_30105.
